L-isoleucine biosynthesis in Candidatus Kinetoplastidibacterium crithidiae TCC036E

Class: Amino-acid biosynthesis. Proteins placed by automatic annotation (unreviewed entries).

Sub-pathway: 2-oxobutanoate from L-threonine
Step 1 of 1: threonine ammonia-lyase (EC 4.3.1.19). Genes: ilvA (CDEE_0080, M1LV02)
  L-threonine = 2-oxobutanoate + NH4(+) [RHEA:22108]

Sub-pathway: L-isoleucine from 2-oxobutanoate
Step 1 of 4: acetolactate synthase (EC 2.2.1.6). Genes: CDEE_0818 (M1LX71), CDEE_0819 (M1M6U3)
  2 pyruvate + H(+) = (2S)-2-acetolactate + CO2 [RHEA:25249]
Step 2 of 4: ketol-acid reductoisomerase (NADP(+)) (EC 1.1.1.86); ketol-acid reductoisomerase [NAD(P)(+)] (EC 1.1.1.383). Genes: ilvC (CDEE_0817, M1L578)
  (2R)-2,3-dihydroxy-3-methylbutanoate + NADP(+) = (2S)-2-acetolactate + NADPH + H(+) [RHEA:22068]
  (2R,3R)-2,3-dihydroxy-3-methylpentanoate + NADP(+) = (S)-2-ethyl-2-hydroxy-3-oxobutanoate + NADPH + H(+) [RHEA:13493]
Step 3 of 4: dihydroxy-acid dehydratase (EC 4.2.1.9). Genes: ilvD (CDEE_0297, M1LVU3)
  (2R)-2,3-dihydroxy-3-methylbutanoate = 3-methyl-2-oxobutanoate + H2O [RHEA:24809]
  (2R,3R)-2,3-dihydroxy-3-methylpentanoate = (S)-3-methyl-2-oxopentanoate + H2O [RHEA:27694]
